# Partitioning defective 6 homolog alpha (Pard6a, UniProt Q6B4M6)

Organism: Rattus norvegicus

## Function
Adapter protein involved in asymmetrical cell division and cell polarization processes. Probably involved in the formation of epithelial tight junctions. Association with PARD3 may prevent the interaction of PARD3 with F11R/JAM1, thereby preventing tight junction assembly. The PARD6-PARD3 complex links GTP-bound Rho small GTPases to atypical protein kinase C proteins. Regulates centrosome organization and function. Essential for the centrosomal recruitment of key proteins that control centrosomal microtubule organization.

## Reactions catalysed
Ribosomal protein S6 kinase alpha-1 => Ribosomal protein S6 kinase alpha-1 + Phosphate

## Reactions it takes part in
Cell division control protein 42 homolog with GTP + Partitioning defective 6 homolog alpha + Protein kinase C zeta type => Cell division control protein 42 homolog with GTP + Partitioning defective 6 homolog alpha + Protein kinase C zeta type